L-threonine biosynthesis in Tissierella creatinophila DSM 6911

Class: Amino-acid biosynthesis. Proteins placed by automatic annotation (unreviewed entries).

Sub-pathway: L-threonine from L-aspartate
Step 1 of 5: aspartate kinase (EC 2.7.2.4). Genes: yclM_2 (TICRE_24770, A0A1U7M2V6), yclM_1 (TICRE_17440, A0A1U7M4X0), lysC (TICRE_06930, A0A1U7M7K8)
  L-aspartate + ATP = 4-phospho-L-aspartate + ADP [RHEA:23776]
Step 2 of 5: aspartate-semialdehyde dehydrogenase (EC 1.2.1.11). Genes: asd (TICRE_24780, A0A1U7M2W1)
  L-aspartate 4-semialdehyde + phosphate + NADP(+) = 4-phospho-L-aspartate + NADPH + H(+) [RHEA:24284]
Step 3 of 5: homoserine dehydrogenase (EC 1.1.1.3). Genes: hom (TICRE_24790, A0A1U7M301)
  L-homoserine + NADP(+) = L-aspartate 4-semialdehyde + NADPH + H(+) [RHEA:15761]
Step 4 of 5: homoserine kinase (EC 2.7.1.39). Genes: thrB_3 (TICRE_24810, A0A1U7M2W7)
  L-homoserine + ATP = O-phospho-L-homoserine + ADP + H(+) [RHEA:13985]
Step 5 of 5: threonine synthase (EC 4.2.3.1). Genes: thrC (TICRE_24800, A0A1U7M2Z6)
  O-phospho-L-homoserine + H2O = L-threonine + phosphate [RHEA:10840]
